Pathway: Biosynthesis of siderophore group nonribosomal peptides - Kushneria konosiri
KEGG pathway kus01053
Organism: Kushneria konosiri (Prokaryotes > Bacteria > other Gammaproteobacteria > Kushneria)
Derived from the reference map by orthology, which does not show that the pathway is active here.
Class: Metabolism > Metabolism of terpenoids and polyketides

Reactions:
* Chorismate <=> Isochorismate (R01717, EC 5.4.4.2). Catalysed by isochorismate synthase: B9G99_09230.
* Isochorismate => (2S,3S)-2,3-Dihydro-2,3-dihydroxybenzoate. Isochorismate + H2O <=> (2S,3S)-2,3-Dihydro-2,3-dihydroxybenzoate + Pyruvate (R03037, EC 3.3.2.1). Catalysed by bifunctional isochorismate lyase / aryl carrier protein: B9G99_09220.
* (2S,3S)-2,3-Dihydro-2,3-dihydroxybenzoate => 2,3-Dihydroxybenzoate. (2S,3S)-2,3-Dihydro-2,3-dihydroxybenzoate + NAD+ <=> 2,3-Dihydroxybenzoate + NADH + H+ (R01505, EC 1.3.1.28). Catalysed by 2,3-dihydro-2,3-dihydroxybenzoate dehydrogenase: B9G99_09210.
* 2,3-Dihydroxybenzoate => Enterochelin. 6 ATP + 3 2,3-Dihydroxybenzoate + 3 L-Serine <=> Enterochelin + 6 AMP + 6 Diphosphate (R07644, EC 6.3.2.14). Catalysed by bifunctional isochorismate lyase / aryl carrier protein: B9G99_09220; enterobactin synthetase component D / holo-[acyl-carrier protein] synthase: B9G99_12095; 2,3-dihydroxybenzoate---[aryl-carrier protein] ligase: B9G99_09225; L-serine---[L-seryl-carrier protein] ligase: B9G99_11740.
* Isochorismate => Salicylate. Isochorismate <=> Salicylate + Pyruvate (R06602, EC 4.2.99.21). Catalysed by isochorismate pyruvate lyase: B9G99_02365.
